One subsystem of EMBL GEMs Fictibacillus macauensis ZFHKF 1, a genome-scale metabolic model of Fictibacillus macauensis ZFHKF 1: 17 reactions and 18 genes.
The model file names no subsystems; reactions are grouped by the subsystem or pathway that their identifiers have in BiGG, VMH, KEGG or MetaCyc, so a group may be only a fragment of its pathway.

reaction | equation | compartment | EC | gene rule | PMID
Adenylosuccinate synthase | L-Aspartate + GTP + IMP → N6-(1,2-Dicarboxyethyl)-AMP + GDP + 2 H+ + Phosphate | cytosol | 6.3.4.4 | WP_007201552.1 | -
Adenylsuccinate lyase | N6-(1,2-Dicarboxyethyl)-AMP ⇌ AMP + Fumarate | cytosol | 4.3.2.2 | WP_007202705.1 | -
Adenylosuccinate lyase | (S)-2-[5-Amino-1-(5-phospho-D-ribosyl)imidazole-4-carboxamido]succinate ⇌ 5-Amino-1-(5-Phospho-D-ribosyl)imidazole-4-carboxamide + Fumarate | cytosol | 4.3.2.2 | WP_007202705.1 | -
Phosphoribosylaminoimidazolecarboxamide formyltransferase | 10-Formyltetrahydrofolate + 5-Amino-1-(5-Phospho-D-ribosyl)imidazole-4-carboxamide ⇌ 5-Formamido-1-(5-phospho-D-ribosyl)imidazole-4-carboxamide + 5,6,7,8-Tetrahydrofolate | cytosol | 2.1.2.3 | WP_040340589.1 | -
Phosphoribosylglycinamide formyltransferase | 10-Formyltetrahydrofolate + N1-(5-Phospho-D-ribosyl)glycinamide ⇌ N2-Formyl-N1-(5-phospho-D-ribosyl)glycinamide + H+ + 5,6,7,8-Tetrahydrofolate | cytosol | 2.1.2.2 | WP_007202698.1 | -
Aspartate carbamoyltransferase | L-Aspartate + Carbamoyl phosphate → N-Carbamoyl-L-aspartate + H+ + Phosphate | cytosol | 2.1.3.2 | WP_007202479.1 | -
Dihydroorotase | (S)-Dihydroorotate + H2O ⇌ N-Carbamoyl-L-aspartate + H+ | cytosol | 3.5.2.3 | WP_050979747.1 | -
CTP synthase (glutamine) | ATP + L-Glutamine + H2O + UTP → ADP + CTP + L-Glutamate + 2 H+ + Phosphate | cytosol | 6.3.4.2 | WP_007200131.1 | -
Dihydoorotic acid dehydrogenase  irreversible | (S)-Dihydroorotate + O2 → Hydrogen peroxide + Orotate | cytosol | 1.3.99.11 | WP_007202483.1 and WP_007202484.1 | -
Orotate phosphoribosyltransferase | Orotidine 5'-phosphate + Diphosphate ⇌ Orotate + 5-Phospho-alpha-D-ribose 1-diphosphate | cytosol | 2.4.2.10 | WP_007202486.1 | -
Glutamine phosphoribosyldiphosphate amidotransferase | L-Glutamine + H2O + 5-Phospho-alpha-D-ribose 1-diphosphate → L-Glutamate + Diphosphate + 5-Phospho-beta-D-ribosylamine | cytosol | 2.4.2.14 | WP_007202700.1 | -
Phosphoribosylglycinamide synthase | ATP + Glycine + 5-Phospho-beta-D-ribosylamine ⇌ ADP + N1-(5-Phospho-D-ribosyl)glycinamide + H+ + Phosphate | cytosol | 6.3.4.13 | WP_007202696.1 | -
IMP dehydrogenase | H2O + IMP + Nicotinamide adenine dinucleotide → H+ + Nicotinamide adenine dinucleotide - reduced + Xanthosine 5'-phosphate | cytosol | 1.1.1.205 | WP_007202860.1 or WP_007203804.1 | -
GMP synthase | ATP + L-Glutamine + H2O + Xanthosine 5'-phosphate → AMP + L-Glutamate + GMP + 2 H+ + Diphosphate | cytosol | 6.3.5.2 | WP_007203156.1 | -
Guanylate kinase  GMPdATP | DATP + GMP ⇌ DADP + GDP | cytosol | 2.7.4.8 | WP_007202491.1 | -
Orotidine-5'-phosphate decarboxylase | H+ + Orotidine 5'-phosphate → CO2 + UMP | cytosol | 4.1.1.23 | WP_007202485.1 | -
Phosphoribosylaminoimidazolesuccinocarboxamide synthase | 5-amino-1-(5-phospho-D-ribosyl)imidazole-4-carboxylate + L-Aspartate + ATP → (S)-2-[5-Amino-1-(5-phospho-D-ribosyl)imidazole-4-carboxamido]succinate + ADP + H+ + Phosphate | cytosol | 6.3.2.6 | WP_007202704.1 | -

Subsystem: Purine and Pyrimidine Biosynthesis